Lipoprotein biosynthesis (signal peptide cleavage) in Candidatus Doolittlea endobia

Class: Protein modification. Proteins placed by automatic annotation (unreviewed entries).

Other members. Genes: lspA (MHIR_DE00133, A0A143WS12)
